Organism: Heterocephalus glaber
Source: Rat Genome Database Pathway Ontology annotations
Evidence codes: ISO sequence orthology

Genes annotated directly (7):
- Dld (dihydrolipoamide dehydrogenase): ISO from SMPDB; ISO PMID:19858196
- Bcat2 (branched chain amino acid transaminase 2): ISO PMID:11733007
- Dbt (dihydrolipoamide branched chain transacylase E2): ISO from SMPDB; ISO PMID:19858196
- Glud1 (glutamate dehydrogenase 1): ISO PMID:19858196
- Pc (pyruvate carboxylase): ISO PMID:19858196
- Bckdk (branched chain keto acid dehydrogenase kinase): ISO PMID:19858196
- Bckdha (branched chain keto acid dehydrogenase E1 subunit alpha): ISO from SMPDB; ISO PMID:19858196

Genes annotated directly: ISO from SMPDB (25):
Abat, Acaa2, Acad8, Acadm, Acads, Acadsb, Acat1, Aldh2, Aldh6a1, Auh, Bcat1, Bckdhb, Echs1, Hibadh, Hibch, Hmgcl, Hmgcs2, Hsd17b10, Mccc1, Mccc2, Mcee, Mmut, Oxct1, Pcca, Pccb

Pathway: valine, leucine and isoleucine degradation pathway
Those metabolic reactions involved in the degradation of valine, leucine and isoleucine - the three dietary-essential branched amino acids.
Identifier: PW:0000071
Parent terms: is a amino acid metabolic pathway (KEGG)
